One subsystem of EMBL GEMs Janthinobacterium agaricidamnosum NBRC 102515 DSM 9628, a genome-scale metabolic model of Janthinobacterium agaricidamnosum NBRC 102515 DSM 9628: 18 reactions and 23 genes.
The model file names no subsystems; reactions are grouped by the subsystem or pathway that their identifiers have in BiGG, VMH, KEGG or MetaCyc, so a group may be only a fragment of its pathway.

1. Alcohol dehydrogenase (ethanol, NADP), EC 1.1.1.1, 1.1.1.184, 1.1.1.2
   Ethanol + NADP+ ⇌ Acetaldehyde + H+ + NADPH  (cytosol)
   Genes: WP_038497120.1

2. Enolase, EC 4.2.1.11
   D-Glycerate 2-phosphate ⇌ H2O + Phosphoenolpyruvate  (cytosol)
   Genes: WP_038490019.1

3. Pyruvate kinase, EC 2.7.1.40
   ADP + H+ + Phosphoenolpyruvate → ATP + Pyruvate  (cytosol)
   Genes: WP_038488456.1 or WP_038490604.1

4. Pyruvate dehydrogenase, EC 2.3.1.12
   CoA + NAD+ + Pyruvate → Acetyl-CoA + CO2 + NADH  (cytosol)
   Genes: (WP_038489476.1 and WP_038489479.1 and WP_038489482.1) or (WP_038489476.1 and WP_038489479.1 and WP_038494092.1)

5. Phosphoenolpyruvate synthase, EC 2.7.9.2
   ATP + H2O + Pyruvate → AMP + 2 H+ + Phosphoenolpyruvate + Phosphate  (cytosol)
   Genes: WP_038492893.1

6. Fructose-bisphosphate aldolase, EC 4.1.2.13
   D-Fructose 1,6-bisphosphate ⇌ Dihydroxyacetone phosphate + Glyceraldehyde 3-phosphate  (cytosol)
   Genes: WP_038488459.1

7. Triose-phosphate isomerase, EC 5.3.1.1
   Dihydroxyacetone phosphate ⇌ Glyceraldehyde 3-phosphate  (cytosol)
   Genes: WP_081905440.1

8. Glyceraldehyde-3-phosphate dehydrogenase, EC 1.2.1.59
   Glyceraldehyde 3-phosphate + NAD+ + Phosphate ⇌ 3-Phospho-D-glyceroyl phosphate + H+ + NADH  (cytosol)
   Genes: WP_038495797.1

9. Phosphoglycerate kinase, EC 2.7.2.3
   3-Phospho-D-glycerate + ATP ⇌ 3-Phospho-D-glyceroyl phosphate + ADP  (cytosol)
   Genes: WP_081905220.1

10. Fructose-bisphosphatase, EC 3.1.3.11
   D-Fructose 1,6-bisphosphate + H2O → D-Fructose 6-phosphate + Phosphate  (cytosol)
   Genes: WP_038489279.1

11. Glucose 6 phosphate isomerase, EC 5.3.1.9
   Beta D glucose 6 phosphate ⇌ D-Fructose 6-phosphate  (cytosol)
   Genes: WP_038498869.1

12. Glucose-6-phosphate isomerase, EC 5.3.1.9
   D-Glucose 6-phosphate ⇌ D-Fructose 6-phosphate  (cytosol)
   Genes: WP_038498869.1

13. Hexokinase (D-glucose:ATP), EC 2.7.1.2
   ATP + D-Glucose → ADP + D-Glucose 6-phosphate + H+  (cytosol)
   Genes: WP_038490918.1 or WP_038495761.1 or WP_081905650.1

14. PEPCK re, EC 4.1.1.32
   GTP + Oxaloacetate → CO2 + GDP + Phosphoenolpyruvate  (cytosol)
   Genes: WP_038487597.1

15. Phosphoglycerate mutase, EC 5.4.2.12
   D-Glycerate 2-phosphate ⇌ 3-Phospho-D-glycerate  (cytosol)
   Genes: WP_038497299.1 or WP_051780641.1

16. Glycogen phosphorylase
   Glycogen + Phosphate → D-Glucose 1-phosphate  (cytosol)

17. Glucose-1-phosphate adenylyltransferase, EC 2.7.7.27
   ATP + D-Glucose 1-phosphate + H+ → ADPglucose + Diphosphate  (cytosol)
   Genes: WP_038492961.1

18. Glycogen synthase (ADPGlc), EC 2.4.1.21
   ADPglucose → ADP + Glycogen + H+  (cytosol)
   Genes: WP_051780751.1

Subsystem: Glycolysis / Gluconeogenesis